A KEGG organism pathway
Organism: Physeter macrocephalus (sperm whale) (Eukaryotes > Animals > Mammals > Artiodactyla)
Derived from the reference map by orthology, which does not show that the pathway is active here.

[Interactions and regulation (reference wiring, genes placed by orthology)]
* CUBN binds AMN.
* Cyanocobalamin/Methylcobalamin/Cobamide coenzyme binds the complex of CBLIF + CUBN.
* CBLIF binds Cyanocobalamin/Methylcobalamin/Cobamide coenzyme.
* CBLIF dissociates from Cyanocobalamin/Methylcobalamin/Cobamide coenzyme.
* Cyanocobalamin/Methylcobalamin/Cobamide coenzyme binds MMACHC.
* TCN2 binds Cyanocobalamin/Methylcobalamin/Cobamide coenzyme.
* Retinol binds RBP2.

[Genes]
* LRAT (102978609): lecithin retinol acyltransferase isoform X1 [K00678; EC 2.3.1.135]
* BTD (102983963): biotinidase isoform X1 [K01435; EC 3.5.1.12]
* ABCC1 (102994606): multidrug resistance-associated protein 1 isoform X1 [K05665; EC 7.6.2.3]
* ABCD4 (102996312): lysosomal cobalamin transporter ABCD4 isoform X3 [K05678; EC 7.6.2.8]
* APOA1 (102992508): apolipoprotein A-I [K08757]
* APOA4 (102992794): apolipoprotein A-IV [K08760]
* AWAT2 (102990854): LOW QUALITY PROTEIN: acyl-CoA wax alcohol acyltransferase 2 [K11156; EC 2.3.1.75, 2.3.1.76]
* SCARB1 (102990434): scavenger receptor class B member 1 isoform X4 [K13885]
* PNLIP (102996927): pancreatic triacylglycerol lipase [K14073; EC 3.1.1.3]
* 102976226: sodium-dependent multivitamin transporter isoform X3 [K14386]
* APOB (114487276): apolipoprotein B-100 [K14462]
* FOLH1 (102979651): glutamate carboxypeptidase 2 isoform X1 [K14592; EC 3.4.17.21]
* SLC19A1 (102978369): reduced folate transporter isoform X1 [K14609]
* SLC19A3 (102992023): thiamine transporter 2 [K14610]
* SLC19A2 (102996792): thiamine transporter 1 isoform X2 [K14610]
* 102982898: solute carrier family 23 member 1-like [K14611]
* SLC23A1 (102988270): solute carrier family 23 member 1 [K14611]
* SLC46A1 (102986690): proton-coupled folate transporter [K14613]
* CBLIF (102989489): gastric intrinsic factor [K14615]
* CUBN (102990033): cubilin [K14616]
* LMBRD1 (102986007): lysosomal cobalamin transport escort protein LMBD1 [K14617]
* MMACHC (102979216): cyanocobalamin reductase / alkylcobalamin dealkylase [K14618; EC 1.16.1.6, 2.5.1.151]
* TCN2 (102981755): transcobalamin-2 [K14619]
* SLC52A3 (102974946): solute carrier family 52, riboflavin transporter, member 3 isoform X1 [K14620]
* PLB1 (114487280): phospholipase B1, membrane-associated [K14621; EC 3.1.1.4, 3.1.1.5]
* RBP2 (102986757): retinol binding protein 2 [K14622]
* AMN (102979544): protein amnionless [K18259]

Name of this pathway: Vitamin digestion and absorption - Physeter macrocephalus (sperm whale)
KEGG pathway pcad04977
Class: Organismal Systems > Digestive system

Vitamins are a diverse and chemically unrelated group of organic substances that share a common feature of being essential for normal health and well-being. They catalyze numerous biochemical reactions. Because humans and other mammals cannot synthesize these compounds (except for some synthesis of niacin), they must obtain them from exogenous sources via intestinal absorption. Vitamins are classified based on their solubility in water or fat. Most of the water-soluble vitamins are transported across the small intestinal membrane by carrier-mediated mechanisms, but vitamin B12, cobalamin, is transported by a receptor-mediated mechanism. Intestinal absorption of fat-soluble vitamins requires all of the processes needed for fat absorption. After digestion, these vitamins and the products of pancreatic hydrolysis of triglycerides (TG) are emulsified by bile salts to form mixed micelles which are taken up by intestinal enterocytes and incorporated into chylomicrons (CM). CM are then secreted into the lymphatic system, and finally moves into the plasma.
